Glycerophospholipid metabolism in Pseudoduganella ginsengisoli

Class: Membrane lipid metabolism. Proteins placed by automatic annotation (unreviewed entries).

Member: glycerol-3-phosphate dehydrogenase [NAD(P)(+)] (EC 1.1.1.94); glycerol-3-phosphate dehydrogenase (NAD(+)) (EC 1.1.1.8). Genes: gpsA (GM668_15655, A0A6L6Q258)
  sn-glycerol 3-phosphate + NAD(+) = dihydroxyacetone phosphate + NADH + H(+) [RHEA:11092]
  sn-glycerol 3-phosphate + NADP(+) = dihydroxyacetone phosphate + NADPH + H(+) [RHEA:11096]
